A KEGG organism pathway
Organism: Baudoinia panamericana (Eukaryotes > Fungi > Ascomycetes > Dothideomycetes)
Derived from the reference map by orthology, which does not show that the pathway is active here.
Only part of this genome's gene assignments is listed here.

Genes:
* BAUCODRAFT_149446: hypothetical protein [K03283]
* BAUCODRAFT_33904: hypothetical protein [K03283]
* BAUCODRAFT_214423: hypothetical protein [K06063]
* BAUCODRAFT_534780: hypothetical protein [K09567; EC 5.2.1.8]
* BAUCODRAFT_32416: hypothetical protein [K10599; EC 2.3.2.27]
* BAUCODRAFT_330833: hypothetical protein [K11086]
* BAUCODRAFT_137738: hypothetical protein [K11088]
* BAUCODRAFT_31906: hypothetical protein [K11093]
* BAUCODRAFT_76081: hypothetical protein [K11097]
* BAUCODRAFT_38674: hypothetical protein [K11098]
* BAUCODRAFT_577920: hypothetical protein [K11099]
* BAUCODRAFT_138202: hypothetical protein [K12622]
* BAUCODRAFT_122769: hypothetical protein [K12623]
* BAUCODRAFT_127288: hypothetical protein [K12624]
* BAUCODRAFT_287708: hypothetical protein [K12626]
* BAUCODRAFT_118700: hypothetical protein [K12627]
* BAUCODRAFT_140541: hypothetical protein [K12733; EC 5.2.1.8]
* BAUCODRAFT_25821: hypothetical protein [K12733; EC 5.2.1.8]
* BAUCODRAFT_82013: hypothetical protein [K12811; EC 5.6.2.7]
* BAUCODRAFT_35821: hypothetical protein [K12812; EC 5.6.2.7]
* BAUCODRAFT_275782: hypothetical protein [K12817]
* BAUCODRAFT_79257: hypothetical protein [K12820; EC 5.6.2.6]
* BAUCODRAFT_95810: hypothetical protein [K12823; EC 5.6.2.7]
* BAUCODRAFT_34450: hypothetical protein [K12843]
* BAUCODRAFT_31133: hypothetical protein [K12845]
* BAUCODRAFT_470759: hypothetical protein [K12846]
* BAUCODRAFT_72059: hypothetical protein [K12854; EC 5.6.2.6]
* BAUCODRAFT_71901: hypothetical protein [K12855]
* BAUCODRAFT_80305: hypothetical protein [K12858; EC 5.6.2.7]
* BAUCODRAFT_27935: hypothetical protein [K12860]
* BAUCODRAFT_276941: hypothetical protein [K12861]
* BAUCODRAFT_60799: hypothetical protein [K12862]
* BAUCODRAFT_295647: hypothetical protein [K12867]
* BAUCODRAFT_257964: hypothetical protein [K12874]
* BAUCODRAFT_354528: hypothetical protein [K12876]
* BAUCODRAFT_29225: hypothetical protein [K12877]
* BAUCODRAFT_41548: hypothetical protein [K12878]
* BAUCODRAFT_52771: hypothetical protein [K12879]
* BAUCODRAFT_118160: hypothetical protein [K12880]
* BAUCODRAFT_152279: hypothetical protein [K12881]
* BAUCODRAFT_212912: hypothetical protein [K12881]
* BAUCODRAFT_68442: hypothetical protein [K12882]
* BAUCODRAFT_74746: hypothetical protein [K12883]
* BAUCODRAFT_74497: hypothetical protein [K13025; EC 5.6.2.7]
* BAUCODRAFT_161206: hypothetical protein [K13095]
* BAUCODRAFT_127257: hypothetical protein [K13174]

Name of this pathway: Spliceosome - Baudoinia panamericana
KEGG pathway bcom03040
Class: Genetic Information Processing > Transcription

After transcription, eukaryotic mRNA precursors contain protein-coding exons and noncoding introns. In the following splicing, introns are excised and exons are joined by a macromolecular complex, the spliceosome. The standard spliceosome is made up of five small nuclear ribonucleoproteins (snRNPs), U1, U2, U4, U5, and U6 snRNPs, and several spliceosome-associated proteins (SAPs). Spliceosomes are not a simple stable complex, but a dynamic family of particles that assemble on the mRNA precursor and help fold it into a conformation that allows transesterification to proceed. Various spliceosome forms (e.g. A-, B- and C-complexes) have been identified.
